A KEGG organism pathway
Organism: Olivibacter sp. LS-1 (Prokaryotes > Bacteria > Bacteroidota > Olivibacter)
Projected from a reference pathway through KEGG orthologs, so not all of it need apply to this organism.

## Reaction sequence 1 (genes listed for only part of it)
1) Phosphoenolpyruvate => (2R)-O-Phospho-3-sulfolactate. (2R)-O-Phospho-3-sulfolactate <=> Sulfite + Phosphoenolpyruvate (R07476, EC 4.4.1.19). Catalysed by phosphosulfolactate synthase: FKG96_03635.
2) (2R)-O-Phospho-3-sulfolactate => (2R)-3-Sulfolactate. (2R)-O-Phospho-3-sulfolactate + H2O <=> (2R)-3-Sulfolactate + Orthophosphate (R05789, EC 3.1.3.71). Catalysed by 2-phosphosulfolactate phosphatase: FKG96_02785.
3) (2R)-3-Sulfolactate => 3-Sulfopyruvate. (2R)-3-Sulfolactate + NAD+ <=> 3-Sulfopyruvate + NADH + H+ (R07136, EC 1.1.1.37). Catalysed by malate dehydrogenase: mdh (FKG96_16840).
4) 3-Sulfopyruvate => Sulfoacetaldehyde. Reaction R05774. No gene is listed for this step.
5) Sulfoacetaldehyde => Coenzyme M. Reaction R09153. No gene is listed for this step.

## Reaction sequence 2 (genes listed for only part of it)
1) 3-Phospho-D-glycerate => 3-Phosphonooxypyruvate. 3-Phospho-D-glycerate + NAD+ <=> 3-Phosphonooxypyruvate + NADH + H+ (R01513, EC 1.1.1.95). Catalysed by D-3-phosphoglycerate dehydrogenase / 2-oxoglutarate reductase: FKG96_00490, FKG96_13255, FKG96_23975, FKG96_25705.
2) 3-Phosphonooxypyruvate => O-Phospho-L-serine. O-Phospho-L-serine + 2-Oxoglutarate <=> 3-Phosphonooxypyruvate + L-Glutamate (R04173, EC 2.6.1.52). Catalysed by phosphoserine aminotransferase: serC (FKG96_13250).
3) O-Phospho-L-serine => L-Serine. Reaction R00582. No gene is listed for this step.

## Reaction sequence 3 (genes listed for only part of it)
1) Formaldehyde => Glycerone. Reaction R01440. No gene is listed for this step.
2) Glycerone => Glycerone phosphate. Reaction R01011. No gene is listed for this step.
3) Glycerone phosphate <=> D-Fructose 1,6-bisphosphate. D-Fructose 1,6-bisphosphate <=> Glycerone phosphate + D-Glyceraldehyde 3-phosphate (R01068, EC 4.1.2.13). Catalysed by fructose-bisphosphate aldolase, class II: fbaA (FKG96_17115).
4) D-Fructose 1,6-bisphosphate => D-Fructose 6-phosphate. D-Fructose 1,6-bisphosphate + H2O <=> D-Fructose 6-phosphate + Orthophosphate (R00762, EC 3.1.3.11). Catalysed by fructose-1,6-bisphosphatase I: FKG96_13525.

## Further reactions
Glycine => L-Serine. 5,10-Methylenetetrahydrofolate + Glycine + H2O <=> Tetrahydrofolate + L-Serine (R00945, EC 2.1.2.1). Catalysed by glycine hydroxymethyltransferase: FKG96_02625.
2-Phospho-D-glycerate <=> Phosphoenolpyruvate. 2-Phospho-D-glycerate <=> Phosphoenolpyruvate + H2O (R00658, EC 4.2.1.11). Catalysed by enolase 1/2/3: FKG96_25250.
Phosphoenolpyruvate => Oxaloacetate. Orthophosphate + Oxaloacetate <=> H2O + Phosphoenolpyruvate + CO2 (R00345, EC 4.1.1.31). Catalysed by phosphoenolpyruvate carboxylase: FKG96_13635.
Oxaloacetate => (S)-Malate. (S)-Malate + NAD+ <=> Oxaloacetate + NADH + H+ (R00342, EC 1.1.1.37). Catalysed by malate dehydrogenase: mdh.
Acetate <=> Acetyl-CoA. ATP + Acetate + CoA <=> AMP + Diphosphate + Acetyl-CoA (R00235, EC 6.2.1.1). Catalysed by acetyl-CoA synthetase: acs (FKG96_23465).
D-Fructose 6-phosphate => D-Fructose 1,6-bisphosphate. ATP + D-Fructose 6-phosphate <=> ADP + D-Fructose 1,6-bisphosphate (R00756, EC 2.7.1.11). Catalysed by 6-phosphofructokinase 1: pfkA (FKG96_02260), pfkA (FKG96_16650); 6-phosphofructokinase 2: FKG96_18165.
L-Serine => 5,10-Methylenetetrahydromethanopterin. L-Serine + 5,6,7,8-Tetrahydromethanopterin <=> 5,10-Methylenetetrahydromethanopterin + Glycine + H2O (R09099, EC 2.1.2.1). Catalysed by glycine hydroxymethyltransferase: FKG96_02625.
2-Phospho-D-glycerate <=> 3-Phospho-D-glycerate (R01518, EC 5.4.2.12). Catalysed by 2,3-bisphosphoglycerate-independent phosphoglycerate mutase: FKG96_12740.
Pyruvate => Phosphoenolpyruvate. ATP + Pyruvate + H2O <=> AMP + Phosphoenolpyruvate + Orthophosphate (R00199, EC 2.7.9.2). Catalysed by pyruvate, water dikinase: ppsA (FKG96_18190).

## Compounds on the reference map, across all species
CO2; Pyruvate; Acetyl-CoA; Acetate; Oxaloacetate; Glycine; Glyoxylate; Formate; L-Serine; Formaldehyde; Phosphoenolpyruvate; L-Tyrosine; D-Fructose 6-phosphate; Tetrahydrofolate; Glycerone phosphate; D-Glyceraldehyde 3-phosphate; Methanol; 5,10-Methylenetetrahydrofolate; (S)-Malate; Hydroxypyruvate; Glycerone; 3-Phospho-D-glycerate; D-Ribulose 5-phosphate; Methylamine; Acetyl phosphate; D-Xylulose 5-phosphate; CO; D-Glycerate; 2-Oxoadipate; D-Fructose 1,6-bisphosphate; Tyramine; Dimethylamine; Trimethylamine; Sulfoacetaldehyde; 2-Phospho-D-glycerate; Methanofuran; Coenzyme F420; Formylmethanofuran; O-Phospho-L-serine; S-Formylglutathione; N-Methyl-L-glutamate; Reduced coenzyme F420; Trimethylamine N-oxide; 5,6,7,8-Tetrahydromethanopterin; 5-Formyl-5,6,7,8-tetrahydromethanopterin; Methane; 3-Phosphonooxypyruvate; Coenzyme M; 2-(Methylthio)ethanesulfonate; 5,10-Methenyltetrahydromethanopterin; L-Malyl-CoA; 5,10-Methylenetetrahydromethanopterin; 5-Methyl-5,6,7,8-tetrahydromethanopterin; Coenzyme B; 5-Amino-6-(1-D-ribitylamino)uracil; Coenzyme M 7-mercaptoheptanoylthreonine-phosphate heterodisulfide; 3-Sulfopyruvate; D-arabino-Hex-3-ulose 6-phosphate; (2R)-O-Phospho-3-sulfolactate; (2R)-3-Sulfolactate; S-(Hydroxymethyl)glutathione; (R)-(Homo)2-citrate; 2-Oxopimelate; 2-Oxosuberate; 7-Oxoheptanoic acid; 7-Mercaptoheptanoic acid; 7-Mercaptoheptanoylthreonine; (-)-threo-Iso(homo)2-citrate; (R)-(Homo)3-citrate; (-)-threo-Iso(homo)3-citrate; 5-Methyl-H4SPT; Tetrahydrosarcinapterin; Coenzyme F420-3; Coenzyme F420-1; Coenzyme F420-0; 7,8-Didemethyl-8-hydroxy-5-deazariboflavin; (2S)-Lactyl-2-diphospho-5'-guanosine; (2S)-2-Phospholactate; cis-(Homo)2-aconitate; cis-(Homo)3-aconitate; gamma-Glutamyltyramine; (5-Formylfuran-3-yl)methyl phosphate; [5-(Aminomethyl)furan-3-yl]methyl phosphate; [5-(Aminomethyl)furan-3-yl]methyl diphosphate; (4-{4-[2-(gamma-L-Glutamylamino)ethyl]phenoxymethyl}furan-2-yl)methanamine; 5-Amino-5-(4-hydroxybenzyl)-6-(D-ribitylimino)-5,6-dihydrouracil; Dehydro coenzyme F420-0; Enolpyruvoyl-2-diphospho-5'-guanosine

This pathway is Methane metabolism - Olivibacter sp. LS-1.
KEGG pathway oli00680
Class: Metabolism > Energy metabolism

Methane is metabolized principally by methanotrophs and methanogens in the global carbon cycle. Methanotrophs consume methane as the only source of carbon, while methanogens produce methane as a metabolic byproduct. Methylotrophs, which are microorganisms that can obtain energy for growth by oxidizing one-carbon compounds, such as methanol and methane, are situated between methanotrophs and methanogens. Methanogens can obtain energy for growth by converting a limited number of substrates to methane under anaerobic conditions. Three types of methanogenic pathways are known: CO2 to methane, methanol to methane, and acetate to methane. Methanogens use 2-mercaptoethanesulfonate (CoM; coenzyme M) as the terminal methyl carrier in methanogenesis and have four enzymes for CoM biosynthesis. Coenzyme B-Coenzyme M heterodisulfide reductase (Hdr), requiring for the final reaction steps of methanogenic pathway, is divided into two types: cytoplasmic HdrABC in most methanogens and membrane-bound HdrED in Methanosarcina species. In methanotrophs and methyltrophs methane is oxidized to form formaldehyde, which is at the diverging point for further oxidation to CO2 for energy source and assimilation for biosynthesis. There are three pathways that convert formaldehyde to C2 or C3 compounds: serine pathway, ribulose monophosphate pathway, and xylulose monophosphate pathway. The first two pathways are found in prokaryotes and the third is found in yeast. As a special case of methylotrophs, various amines can be used as carbon sources in trimethylamine metabolism.

## Related pathways
Glycolysis / Gluconeogenesis; Pentose phosphate pathway; Glycine, serine and threonine metabolism; Lysine biosynthesis; Glyoxylate and dicarboxylate metabolism; Other carbon fixation pathways; Riboflavin metabolism; Folate biosynthesis; Nitrogen metabolism; Sulfur metabolism
